cyanidin 3,7-diglucoside polyacylation biosynthesis

Organism: Solanum pennellii
Source: SpennelliiCyc enzyme list, placed on PMN pathways by enzyme name (computationally predicted pathway/genome database)

Identifier: PWY-7464
Pathway class: Anthocyanin Biosynthesis
Linked pathways: cyanidin 3,7-di-O-β-D-glucoside -> cyanidin diglucoside biosynthesis (acyl-glucose dependent)
Expected taxonomic range: Magnoliopsida
Expected taxonomic range: Magnoliopsida
References: PMID 19554240, 7763601, 20971893, 22673029, 24179131

Summary (from the reference record of this pathway):
The occurrence of 7-polyacylated anthocyanins as the main pigments inducing blue color(s) in flowers has been reported from various plant families [PMID 19554240]. Many of them are delphinidin derivatives which have been found in the Campanulaceae family, for instance violdelphin (see violdelphin biosynthesis) [PMID 7763601]. The formation of this pigment, i.e. violdelphin is different from the anthocyanin 3,5-glucoside derivatives, for instance found in the Gentianaceae family (see gentiodelphin biosynthesis) where gentiodelphin fulfills the same function as violdelphin in conferring blue flower colors to this species. The formation of 7-polyacylated cyanidins (this pathway) has its beginning with cyanidin 3,7-di-O-β-D-glucoside which has been formed as a crucial compound before [PMID 20971893, 22673029] (see cyanidin diglucoside biosynthesis (acyl-glucose dependent)). The progression of the cyanidin 3,7-diglucoside polyacylation biosynthesis has been elucidated by enzymes isolated from sepals of Delphinium grandiflorum assayed with cyanidin 3,7-diglucoside derivative intermediates deduced from the delphinidin 3-rutinoside 7-diglucosides of the violdelphin biosynthesis. The noteworthiness of this pathway is the utilization of one acyl-glucose donor, i.e. 1-O-4-hydroxybenzoyl-β-D-glucose by both glucosyltransferases and acetyltransferases which further furnish the cyanidin 7-O-side chain. The donor provides both glucosyl- and p-hydroxybenzoyl groups and in doing so serves as a zwitter donor in the cyanidin 3,7-diglucoside polyacylation biosynthesis [PMID 24179131]. The two acylation steps in the pathway, i.e. the conversion of cyanidin 3,7-di-O-β-D-glucoside to cyanidin 3-O-glucoside-7-O-(6-O-(p-hydroxybenzoyl)-glucoside) and cyanidin 3-O-glucoside-7-O-(6-O-(4-O-(glucosyl)-oxybenzoyl)-glucoside) to cyanidin 3-O-glucoside-7-O-(6-O-(4-O-(6-O-(p-hydroxybenzoyl)-glucosyl)-oxybenzoyl)-glucoside) have been demonstrated in crude extracts from sepals of Delphinium grandiflorum. Although the cDNA (SCPL2) for the acyl-glucose dependent anthocyanin glucoside(s) acyltransferase was obtained the expression in an recombinant organism failed but its molecular function could be confirmed in vivo in white Delphinium varieties where the gene was absent [PMID 24179131]. Two cDNA's encoding for the acyl-glucose dependent anthocyanin 7-O-(6-O-(p-hydroxybenzoyl)-glucoside) glucosyltransferase catalyzing the conversion of cyanidin 3-O-glucoside-7-O-(6-O-(p-hydroxybenzoyl)-glucoside) to cyanidin 3-O-glucoside-7-O-(6-O-(4-O-(glucosyl)-oxybenzoyl)-glucoside) were also isolated, expressed in E. coli and biochemically identified. Both, glucosyltransferase and acyltransferase were localized to the vacuole which coincides with the localization of violdelphin [PMID 24179131] and the occurrence of other enzymes of the pathway [PMID 20971893, 22673029].

Steps:
1. cyanidin 3,7-di-O-β-D-glucoside + 1-O-4-hydroxybenzoyl-β-D-glucose => cyanidin 3-O-glucoside-7-O-(6-O-(p-hydroxybenzoyl)-glucoside) + D-glucopyranose (EC 2.3.1.-; RXN-15372)
   enzyme: cyanidin 3,7-diglucoside acyltransferase, encoded by Sopen10g020260, Sopen10g020280, Sopen10g020430, Sopen04g030040, Sopen04g031310, Sopen12g009820
2. cyanidin 3-O-glucoside-7-O-(6-O-(p-hydroxybenzoyl)-glucoside) + 1-O-4-hydroxybenzoyl-β-D-glucose => cyanidin 3-O-glucoside-7-O-(6-O-(4-O-(glucosyl)-oxybenzoyl)-glucoside) + 4-hydroxybenzoate + H+ (EC 2.4.1.-; RXN-15373)
   no enzyme is linked to this step in the database
3. cyanidin 3-O-glucoside-7-O-(6-O-(4-O-(glucosyl)-oxybenzoyl)-glucoside) + 1-O-4-hydroxybenzoyl-β-D-glucose => cyanidin 3-O-glucoside-7-O-(6-O-(4-O-(6-O-(p-hydroxybenzoyl)-glucosyl)-oxybenzoyl)-glucoside) + D-glucopyranose (EC 2.3.1.-; RXN-15374)
   enzyme: cyanidin 3-O-glucoside-7-O-(6-O-(4-O-(glucosyl)-oxybenzoyl)-glucoside) acyltransferase, encoded by Sopen10g020260, Sopen10g020280, Sopen10g020430, Sopen04g030040, Sopen04g031310, Sopen12g009820

Genes (6): Sopen10g020260, Sopen10g020280, Sopen10g020430, Sopen04g030040, Sopen04g031310, Sopen12g009820
